Redox homeostasis > glutathione-based redox regulation > glutathione biosynthesis > gamma-glutamyl:cysteine ligase
Setaria viridis, MapMan bin assignment (PLAZA 5.0)

Identifier: 10.3.1.1
Parent bin: Redox homeostasis > glutathione-based redox regulation > glutathione biosynthesis

Genes assigned to this bin (2):
- LOC117850004 (glutamate--cysteine ligase A, chloroplastic)
- LOC117855700 (glutamate--cysteine ligase A, chloroplastic)
